One subsystem of EMBL GEMs Tsukamurella tyrosinosolvens DSM 44234, a genome-scale metabolic model of Tsukamurella tyrosinosolvens DSM 44234: 8 reactions and 2 genes.
The model file names no subsystems; reactions are grouped by the subsystem or pathway that their identifiers have in BiGG, VMH, KEGG or MetaCyc, so a group may be only a fragment of its pathway.

1. FMN dependent monooxygenase  ethanesulfonate
   O2 + Ethanesulfonate + Flavin mononucleotide reduced => Acetaldehyde + FMN + H+ + H2O + Sulfite  (cytosol)
   Genes: WP_074850458.1

2. Sulfite reductase  NADPH2, EC 1.8.1.2
   4 H+ + 3 Nicotinamide adenine dinucleotide phosphate - reduced + Sulfite => 3 H2O + Hydrogen sulfide + 3 Nicotinamide adenine dinucleotide phosphate  (cytosol)
   Genes: WP_068742625.1

3. FmnRD dependent monooxygenase  methanesulfonate
   Methanesulfonate + O2 + Flavin mononucleotide reduced => Formaldehyde + FMN + H+ + H2O + Sulfite  (cytosol)
   Genes: WP_074850458.1

4. FMN dependent monooxygenase  butanesulfonate
   O2 + Butanesulfonate + Flavin mononucleotide reduced => Butanal + FMN + H+ + H2O + Sulfite  (cytosol)
   Genes: WP_074850458.1

5. FMN dependent monooxygenase  hexanesulfonate
   O2 + Flavin mononucleotide reduced + Hexanesulfonate => FMN + H+ + H2O + Sulfite + Hexanal  (cytosol)
   Genes: WP_074850458.1

6. FMN dependent monooxygenase  taurine
   O2 + Taurine + Flavin mononucleotide reduced => FMN + H+ + H2O + Sulfite + Aminoacetaldehyde  (cytosol)
   Genes: WP_074850458.1

7. FMN dependent monooxygenase  sulfoacetate
   O2 + Flavin mononucleotide reduced + Sulfoacetate => FMN + Glyoxylate + H+ + H2O + Sulfite  (cytosol)
   Genes: WP_074850458.1

8. FMN dependent monooxygenase  isethionate
   O2 + Flavin mononucleotide reduced + Isethionate => FMN + Glycolaldehyde + H+ + H2O + Sulfite  (cytosol)
   Genes: WP_074850458.1

Subsystem: Phosphate and sulfur